Path2Models BMID000000142483: Sesquiterpenoid and triterpenoid biosynthesis
Organism: Torulaspora delbrueckii
3 reactions and 2 genes.
The model assigns no subsystems; reactions are grouped by the KEGG pathway of their KEGG reaction, so a group may be only a fragment of its pathway. Arrows are two-way because the pipeline did not curate directions.

1. farnesyl-diphosphate:farnesyl-diphosphate farnesyltransferase (MNXR59177_i), EC 2.5.1.-, 2.5.1.103, 2.5.1.21, 2.5.1.96
   2 Farnesyl diphosphate <=> diphosphate(3-) + presqualene diphosphate  (intracellular)
   Genes: ERG9

2. presqualene-diphosphate diphosphate-lyase (reducing, squalene-forming) (MNXR8602_i), EC 1.3.1.-, 1.3.1.96, 2.5.1.21
   H(+) + presqualene diphosphate + NADPH <=> diphosphate(3-) + squalene + NADP(+)  (intracellular)
   Genes: ERG9

3. squalene,NADPH:oxygen oxidoreductase (2,3-epoxidizing) (MNXR4898_i), EC 1.14.13.132, 1.14.99.7
   H(+) + squalene + dioxygen + NADPH <=> (S)-2,3-epoxysqualene + H2O + NADP(+)  (intracellular)
   Genes: ERG1

Genes: ERG9, ERG1